Organism: Ancylobacter novellus DSM 506. Proteins placed by automatic annotation (unreviewed entries).

Sub-pathway: UMP from uracil
Step 1 of 1: uracil phosphoribosyltransferase (EC 2.4.2.9). Genes: upp (Snov_0098, D7A021)
  UMP + diphosphate = 5-phospho-alpha-D-ribose 1-diphosphate + uracil [RHEA:13017]

Pathway: UMP biosynthesis via salvage pathway (pyrimidine metabolism) in Ancylobacter novellus DSM 506.
